Atrazine degradation in Rhizobium leguminosarum bv. viciae (strain 3841)
Subsystem of Path2Models BMID000000141475, a genome-scale metabolic model of Rhizobium leguminosarum bv. viciae (strain 3841). It holds 5 reactions and 8 genes.
The model assigns no subsystems; reactions are grouped by the KEGG pathway of their KEGG reaction, so a group may be only a fragment of its pathway. Arrows are two-way because the pipeline did not curate directions.

reaction | equation | compartment | EC | gene rule | PMID
MNXR5297_i: Urea amidohydrolase | 2 H(+) + urea + H2O ⇌ CO(2) + 2 NH4(+) | intracellular | 3.5.1.5 | ureC or RL_RS19255 or RL_RS19265 | -
MNXR681_i: urea-1-carboxylate amidohydrolase | 3 H(+) + urea-1-carboxylate + H2O ⇌ 2 CO(2) + 2 NH4(+) | intracellular | 3.5.1.54 | RL_RS12685 or RL_RS29570 or atzF | -
MNXR60338_i: 4-(ethylamino)-2-hydroxy-6-(isopropylamino)-1,3,5-triazine ethylaminohydrolase | H2O + 4-amino-6-chloro-1,3,5-triazin-2-ol ⇌ 2 H(+) + ammelide + Cl(-) | intracellular | 3.5.99.3 | RL_RS29085 | -
MNXR6544_i: 4-(Ethylamino)-2-hydroxy-6-(isopropylamino)-1,3,5-triazine ethylaminohydrolase | H(+) + 4-ethylamino-6-isopropylamino-1,3,5-triazin-2-ol + H2O ⇌ N-isopropylammelide + ethylamine | intracellular | 3.5.99.3 | RL_RS29085 | -
MNXR16194_i: Cyanuric acid amidohydrolase | H(+) + biuret + bicarbonate ⇌ cyanuric acid + 2 H2O | intracellular | 3.5.2.15 | atzD | -